Thiamine diphosphate biosynthesis in Aotus nancymaae

Class: Cofactor biosynthesis. Proteins placed by automatic annotation (unreviewed entries).

Sub-pathway: thiamine diphosphate from thiamine
Step 1 of 1. Genes: ENSANAG00000033318.1 (A0A2K5ED42)
  thiamine + UTP = thiamine diphosphate + UMP + H(+) [RHEA:79423]
